Organism: Helianthus annuus
Source: MapMan bin assignment (PLAZA 5.0)

Genes assigned to this bin (1):
- HanXRQChr17g0540921

MapMan bin: Cell cycle organisation > DNA replication > elongation > DNA polymerase delta complex > component POLD4
Identifier: 13.2.3.2.4
Parent bin: Cell cycle organisation > DNA replication > elongation > DNA polymerase delta complex
